491198 targets
Arabidopsis lyrata, PlantRegMap

Method: promoter scan with the factor's binding motif, no further support

Genes with the motif in their promoter (679):
930004 887758 317300 314711 479336 496010 946599 482103 914882 907930 484301 343200 915124 939636 906766 915302 925684 474950 480213 947896 894259 930901 346658 354800 916395
937740 326979 924232 935946 495325 895846 931116 905063 926473 475389 928910 943209 329623 485604 479981 487890 905234 479191 920732 476602 473204 925744 486090 474565 918499
923873 919331 896240 494964 948829 489532 923034 936051 915144 937748 495113 936609 470764 937263 477495 347510 945078 930975 478466 479524 470256 947829 916965 921951 478212
948458 356437 901070 935403 312940 891256 325069 945003 894664 491663 481925 471136 484691 490873 915279 470092 925062 346283 474201 921990 489654 496347 922313 484977 332873
487632 931215 924030 947106 933612 320719 948975 924627 337811 344517 470795 935879 496902 897117 893685 890287 914444 341820 948246 497470 353556 493921 485659 355897 493778
358356 487597 907771 923282 949086 479291 479501 940650 935986 477611 949205 489874 345919 921726 931132 470527 906648 344346 491586 950267 924466 491430 352501 323073 482716
486997 949330 949683 900114 897059 932846 922659 321464 942660 493610 314676 948644 322981 890843 491063 894200 487170 939693 481043 946602 470604 900250 906657 909949 476489
479366 931392 942741 926183 493795 952450 491750 925001 494409 949862 948172 484074 926660 489456 487469 484057 485169 479142 897943 485066 490714 329677 942806 947129 942957
899893 487173 935835 905981 889705 907598 356293 928411 324226 496505 331490 901143 354569 887873 470140 950010 923808 477329 359201 948398 899780 356287 921160 939108 356432
474167 900750 478395 323209 900248 943282 897863 935209 480904 924257 496998 489792 933437 481340 899865 902422 471814 494696 483112 930465 923388 474980 939780 478064 897524
471266 925867 481271 931623 932751 948629 905975 906459 944074 357174 915880 323436 474174 477472 496643 478449 494776 944000 920544 491609 486835 474020 908019 492939 934005
902899 357142 899003 359713 922856 316268 478211 926472 490663 906256 936189 949753 933837 471047 493201 478143 487335 934440 918948 887541 486525 951572 489853 473620 932180
488361 947843 917388 489834 490643 497055 923991 493893 322266 483562 949407 939838 896391 484709 495196 485582 493654 911600 331322 931278 918030 937931 944897 482593 345328
944028 330332 477492 919640 481161 896227 927472 493002 312054 938606 907099 480488 492722 488432 475014 896781 938261 323329 332123 493939 911870 944073 898158 945959 496056
946608 942788 887977 906020 476490 490602 476172 478727 892258 342454 329122 489189 352427 479457 493845 482376 923455 920940 897118 921786 931131 323035 944603 923726 487869
356132 481897 355315 471827 941843 934773 947013 927757 480743 890697 924084 932698 899881 480298 900359 472552 929715 949406 492909 485417 496807 889755 477874 358942 485935
933062 494702 480906 485055 941868 482243 918394 351538 915640 917537 925426 313471 473913 478475 941983 949811 488862 905600 325939 920960 483095 923669 488406 332313 915170
339747 472155 482101 476412 936875 315745 913096 911866 950037 921463 478222 471257 315222 952013 926783 937611 496360 493891 352097 919411 472331 887530 485221 478729 900542
311305 892457 479724 475779 910275 933308 942445 487080 483260 913460 481450 477224 893023 931186 925253 904212 945051 891116 937568 489606 496092 947109 319913 355126 940511
343780 896196 480536 942435 474535 942864 481873 924468 941690 924368 926389 929940 927869 470920 314017 941581 924417 330989 952009 941071 933420 894414 941717 474533 911904
480490 948830 471334 482717 920939 943325 486934 472106 951751 922616 947354 913750 313748 473615 487754 943982 887568 942971 484525 491871 477400 915413 926279 495218 481314
471628 951802 946595 316620 935899 348023 471124 933142 936036 922886 478719 476282 471694 496128 921570 935577 890014 927458 482367 895482 905982 331046 921503 925834 489767
918566 903672 473511 316706 325294 919374 897864 336505 942413 913545 491007 942978 494596 909871 936201 496627 333266 470726 485209 938194 927449 927888 474021 939686 478844
354574 918145 480439 919129 904230 936534 936616 895302 323091 316796 933257 900077 941731 325580 923620 943168 476622 950741 925007 933422 482509 934220 897116 494081 935477
938640 349109 480549 331653 314242 931932 490018 932865 899782 896516 932821 936468 474659 487089 951622 917653 475325 920711 492521 922615 346277 924246 484556 917292 490253
900741 946550 477841 907895 491541 489379 355403 946598 936615 921378 475948 907131 338604 933767 494260 495586 477159 481300 918995 495568 929506 915186 331242 927816 931887
493607 934396 939446 321053 488901 343793 341299 477952 342844 495556 925685 932762 481974 921192 337783 950577 916260 479675 888791 924628 891303 479762 947443 352197 931662
951560 493535 473357 936280
